L-arabinan degradation in Nonomuraea deserti

Class: Glycan metabolism. Proteins placed by automatic annotation (unreviewed entries).

Other members. Genes: E1292_06955 (A0A4R4W4D9)
